mRNA Editing: A to I Conversion

Organism: Bos taurus
Source: Reactome R-BTA-75064; GO: adenosine to inosine editing (GO:0006382)

Inferred computationally, by protein orthology, from the curated human pathway; names of forms and residue numbers follow that pathway's proteins.

PMID: 12045112, 8943218, 12446660, 1747369, 11406411

Parent pathway: mRNA Editing
Contains the pathways:
- C6 deamination of adenosine
- Formation of editosomes by ADAR proteins

Genes (sub-pathways included) (2): ADAR, F1N0T4